Organism: Oropetium thomaeum
Source: MapMan bin assignment (PLAZA 5.0)

Genes assigned to this bin (2):
- Ot_Chr10_gn30185
- Ot_Chr4_g07806

MapMan bin: Protein translocation > nucleus > nucleocytoplasmic transport > nuclear pore complex (NPC) > nuclear basket > nucleoporin (NUP1/NUP136)
Identifier: 23.5.1.1.5.3
Parent bin: Protein translocation > nucleus > nucleocytoplasmic transport > nuclear pore complex (NPC) > nuclear basket
